Pathway: Phenylalanine metabolism - Malurus melanocephalus (red-backed fairy wren)
KEGG pathway mmea00360
Organism: Malurus melanocephalus (red-backed fairy wren) (Eukaryotes > Animals > Birds > Passeriformes)
Genes are placed on KEGG's reference pathway by orthology. The organism may not use every step.
Class: Metabolism > Amino acid metabolism

[Reactions]
  Phenylpyruvate <=> L-Phenylalanine. L-Phenylalanine + 2-Oxoglutarate <=> Phenylpyruvate + L-Glutamate (R00694, EC 2.6.1.1, 2.6.1.5). Catalysed by tyrosine aminotransferase: TAT (130583602); aspartate aminotransferase, cytoplasmic: GOT1 (130582181); aspartate aminotransferase, mitochondrial: GOT2 (130579583).
  Phenylpyruvate => 2-Hydroxyphenylacetate. Phenylpyruvate + Oxygen <=> 2-Hydroxyphenylacetate + CO2 (R01372, EC 1.13.11.27). Catalysed by 4-hydroxyphenylpyruvate dioxygenase: HPD (130580325).
  Phenylacetaldehyde <=> Phenylacetic acid. Phenylacetaldehyde + NAD+ + H2O <=> Phenylacetic acid + NADH + H+ (R02536, EC 1.2.1.5). Catalysed by aldehyde dehydrogenase (NAD(P)+): 130583327, 130583330.
  Phenylacetaldehyde <=> Phenylacetic acid. Phenylacetaldehyde + NADP+ + H2O <=> Phenylacetic acid + NADPH + H+ (R02537, EC 1.2.1.5). Catalysed by aldehyde dehydrogenase (NAD(P)+): 130583327, 130583330.
  Phenylpyruvate <=> 2-Hydroxy-3-phenylpropenoate (R01378, EC 5.3.2.1). Catalysed by phenylpyruvate tautomerase: 130578056.
  L-Phenylalanine => Phenylpyruvate. L-Phenylalanine + H2O + Oxygen <=> Phenylpyruvate + Ammonia + Hydrogen peroxide (R00689, EC 1.4.3.2). Catalysed by L-amino-acid oxidase: IL4I1 (130586394).
  L-Phenylalanine => Phenethylamine. L-Phenylalanine <=> Phenethylamine + CO2 (R00699, EC 4.1.1.28). Catalysed by aromatic-L-amino-acid/L-tryptophan decarboxylase: DDC (130576403).
  Phenethylamine <=> Phenylacetaldehyde. Phenethylamine + Oxygen + H2O <=> Phenylacetaldehyde + Ammonia + Hydrogen peroxide (R02613, EC 1.4.3.21, 1.4.3.4). Catalysed by monoamine oxidase: 130584568, 130584569; primary-amine oxidase: 130581429, 130581455.
  L-Phenylalanine => L-Tyrosine. Tetrahydrobiopterin + L-Phenylalanine + Oxygen <=> Dihydrobiopterin + L-Tyrosine + H2O (R01795, EC 1.14.16.1). Catalysed by phenylalanine-4-hydroxylase: 130586162.

[Compounds on the reference map, across all species]
Pyruvate; Acetyl-CoA; Succinate; L-Phenylalanine; L-Tyrosine; Acetaldehyde; Succinyl-CoA; Fumarate; Phenylpyruvate; trans-Cinnamate; Benzoyl-CoA; Phenylacetyl-CoA; 2-Hydroxy-2,4-pentadienoate; Phenylacetaldehyde; 4-Hydroxyphenylacetate; 3-(2-Hydroxyphenyl)propanoate; trans-2-Hydroxycinnamate; alpha-Oxo-benzeneacetic acid; 3-Oxoadipyl-CoA; D-Phenylalanine; 2-Phenylacetamide; 2-Hydroxy-3-phenylpropenoate; N-Acetyl-L-phenylalanine; 4-Hydroxy-2-oxopentanoate; 3-(2,3-Dihydroxyphenyl)propanoate; Phenylacetylglutamine; 2-Hydroxy-6-oxonona-2,4-diene-1,9-dioate; Phenethylamine; 3-Hydroxyphenylacetate; Phenylacetylglycine; Phenyllactate; Phenylpropanoate; 2-Hydroxyphenylacetate; Phenylethyl alcohol; 2,6-Dihydroxyphenylacetate; Phenylacetic acid; 3-(3-Hydroxyphenyl)propanoic acid; cis-3-(Carboxy-ethyl)-3,5-cyclo-hexadiene-1,2-diol; trans-3-Hydroxycinnamate; cis-3-(3-Carboxyethenyl)-3,5-cyclohexadiene-1,2-diol; trans-2,3-Dihydroxycinnamate; 2-Hydroxy-6-ketononatrienedioate; 5-Carboxy-2-pentenoyl-CoA; (3S)-3-Hydroxyadipyl-CoA; Phenylglyoxylyl-CoA; 3-Oxo-5,6-dehydrosuberyl-CoA; 3-Oxo-5,6-dehydrosuberyl-CoA semialdehyde; 2-Oxepin-2(3H)-ylideneacetyl-CoA; 2-(1,2-Epoxy-1,2-dihydrophenyl)acetyl-CoA

[Related pathways]
  Glycolysis / Gluconeogenesis; Citrate cycle (TCA cycle); Tyrosine metabolism; Phenylalanine, tyrosine and tryptophan biosynthesis
